Molybdopterin biosynthesis in Actinomycetospora succinea

Class: Cofactor biosynthesis. Proteins placed by automatic annotation (unreviewed entries).

Member: molybdopterin molybdotransferase (EC 2.10.1.1). Genes: EV188_101167 (A0A4R6VMC5), EV188_102458 (A0A4V3DAM1)
  adenylyl-molybdopterin + molybdate = Mo-molybdopterin + AMP + H(+) [RHEA:35047]
Member: GTP 3',8-cyclase (EC 4.1.99.22). Genes: moaA (EV188_102348, A0A4V3DAK8)
  GTP + AH2 + S-adenosyl-L-methionine = (8S)-3',8-cyclo-7,8-dihydroguanosine 5'-triphosphate + 5'-deoxyadenosine + L-methionine + A + H(+) [RHEA:49576]
Member: cyclic pyranopterin monophosphate synthase (EC 4.6.1.17). Genes: moaC (EV188_102423, A0A4R6VHG0)
  (8S)-3',8-cyclo-7,8-dihydroguanosine 5'-triphosphate = cyclic pyranopterin phosphate + diphosphate [RHEA:49580]
Other members. Genes: EV188_102422 (A0A4R6VHQ5)
